Nploc4
Organism: Rattus norvegicus (translated from human by orthology)
Evidence: text mining, prediction, high-throughput screens or automatic expansion of pathway diagrams; not curated as such by hand
Identifier: Q9ES54
Protein name: Nuclear protein localization protein 4 homolog

Text-mined or predicted regulation:
Transcription factors without a cited paper, each regulates transcription of Nploc4: A0A8I5ZMQ8, A6IHU9, Ets1, Foxa1, Foxp1, Gata3, Hnf4a, Mitf, Spi1, Tfap2c [PAZAR, DoRothEA confidence D]; A0A8I5ZPH2, A6IHA5, A6K2T4, Bach2 [ReMap, DoRothEA confidence D]; E2f4 [ARACNe-GTEx, PAZAR, DoRothEA confidence D]; Egr1 [ENCODE-proximal, PAZAR, DoRothEA confidence D]; Rara [JASPAR, ReMap, DoRothEA confidence C]